Ubiquinone and other terpenoid-quinone biosynthesis - Neorhizobium sp. SOG26
KEGG pathway neo00130
Organism: Neorhizobium sp. SOG26 (Prokaryotes > Bacteria > Alphaproteobacteria > Neorhizobium)
Derived from the reference map by orthology, which does not show that the pathway is active here.
Class: Metabolism > Metabolism of cofactors and vitamins

[Ubiquinone biosynthesis, prokaryotes, chorismate (+ polyprenyl-PP) => ubiquinol (module M00117, partly present)]
(1) Chorismate <=> 4-Hydroxybenzoate. Reaction R01302. No gene is listed for this step.
(2) 4-Hydroxybenzoate + all-trans-Polyprenyl diphosphate => 4-Hydroxy-3-polyprenylbenzoate. all-trans-Polyprenyl diphosphate + 4-Hydroxybenzoate <=> 4-Hydroxy-3-polyprenylbenzoate + Diphosphate (R05000, EC 2.5.1.39). Catalysed by 4-hydroxybenzoate polyprenyltransferase: ubiA (CYG48_01935).
(3) 4-Hydroxy-3-polyprenylbenzoate => 2-Polyprenylphenol. Reaction R04985. No gene is listed for this step.
(4) 2-Polyprenylphenol => 2-Polyprenyl-6-hydroxyphenol. Reaction R08768. No gene is listed for this step.
(5) 2-Polyprenyl-6-hydroxyphenol => 2-Polyprenyl-6-methoxyphenol. 2-Polyprenyl-6-hydroxyphenol + S-Adenosyl-L-methionine <=> 2-Polyprenyl-6-methoxyphenol + S-Adenosyl-L-homocysteine (R08769, EC 2.1.1.222). Catalysed by 2-polyprenyl-6-hydroxyphenyl methylase / 3-demethylubiquinone-9 3-methyltransferase: CYG48_12580.
(6) 2-Polyprenyl-6-methoxyphenol => 2-Methoxy-6-all-trans-polyprenyl-1,4-benzoquinol. 2-Polyprenyl-6-methoxyphenol + Oxygen <=> 2-Methoxy-6-all-trans-polyprenyl-1,4-benzoquinol + H2O (R12658, EC 1.14.13.-). Catalysed by 2-octaprenyl-6-methoxyphenol hydroxylase: CYG48_06970, CYG48_14035.
(7) 2-Methoxy-6-all-trans-polyprenyl-1,4-benzoquinol => 5-Methoxy-2-methyl-3-(all-trans-polyprenyl)benzene-1,4-diol. S-Adenosyl-L-methionine + 2-Methoxy-6-all-trans-polyprenyl-1,4-benzoquinol <=> S-Adenosyl-L-homocysteine + 5-Methoxy-2-methyl-3-(all-trans-polyprenyl)benzene-1,4-diol (R09737, EC 2.1.1.201). Catalysed by demethylmenaquinone methyltransferase / 2-methoxy-6-polyprenyl-1,4-benzoquinol methylase: CYG48_16560.
(8) 5-Methoxy-2-methyl-3-(all-trans-polyprenyl)benzene-1,4-diol => 3-Demethylubiquinol. Reaction R12067. No gene is listed for this step.
(9) 3-Demethylubiquinol => Ubiquinol. S-Adenosyl-L-methionine + 3-Demethylubiquinol <=> S-Adenosyl-L-homocysteine + Ubiquinol (R12657, EC 2.1.1.64). Catalysed by 2-polyprenyl-6-hydroxyphenyl methylase / 3-demethylubiquinone-9 3-methyltransferase: CYG48_12580.

[Further reactions]
* Demethylmenaquinol => Menaquinol. Demethylmenaquinol + S-Adenosyl-L-methionine <=> Menaquinol + S-Adenosyl-L-homocysteine (R09736, EC 2.1.1.163). Catalysed by demethylmenaquinone methyltransferase / 2-methoxy-6-polyprenyl-1,4-benzoquinol methylase: CYG48_16560.
* Phylloquinone => Phylloquinol. Phylloquinone + NADH + H+ <=> Phylloquinol + NAD+ (R03816, EC 1.6.5.2). Catalysed by NAD(P)H dehydrogenase (quinone): CYG48_05495; NAD(P)H dehydrogenase (quinone): CYG48_07390.
* Menaquinone => Menaquinol. Menaquinone + H+ + NADH <=> Menaquinol + NAD+ (R02964, EC 1.6.5.2). Catalysed by NAD(P)H dehydrogenase (quinone): CYG48_05495; NAD(P)H dehydrogenase (quinone): CYG48_07390.
* 4-Hydroxybenzoyl-CoA => 4-Hydroxybenzoate. 4-Hydroxybenzoyl-CoA + H2O <=> 4-Hydroxybenzoate + CoA (R01301, EC 3.1.2.23). Catalysed by 4-hydroxybenzoyl-CoA thioesterase: CYG48_14445.
* 2-Polyprenyl-6-methoxyphenol + Oxygen <=> 2-Polyprenyl-6-methoxy-1,4-benzoquinone + H2O (R08773, EC 1.14.13.-). Catalysed by 2-octaprenyl-6-methoxyphenol hydroxylase: CYG48_06970, CYG48_14035.
* 2-Polyprenyl-6-methoxy-1,4-benzoquinone + S-Adenosyl-L-methionine <=> 2-Polyprenyl-3-methyl-6-methoxy-1,4-benzoquinone + S-Adenosyl-L-homocysteine (R08774). Catalysed by demethylmenaquinone methyltransferase / 2-methoxy-6-polyprenyl-1,4-benzoquinol methylase: CYG48_16560.
